Multi-process regulation > UPR (Unfolded Protein Response) signalling > IRE1-bZIP60 pathway > transcription factor (bZIP60)
Calamus simplicifolius, MapMan bin assignment (PLAZA 5.0)

Identifier: 27.11.1.2
Parent bin: Multi-process regulation > UPR (Unfolded Protein Response) signalling > IRE1-bZIP60 pathway

Genes assigned to this bin (2):
- CALSI_Maker00009810
- CALSI_Maker00010729
